Alternate Carbon Metabolism in Bacillus krulwichiae AM31D
Subsystem of EMBL GEMs Bacillus krulwichiae AM31D, a genome-scale metabolic model of Bacillus krulwichiae AM31D. It holds 104 reactions and 99 genes.
The model file names no subsystems; reactions are grouped by the subsystem or pathway that their identifiers have in BiGG, VMH, KEGG or MetaCyc, so a group may be only a fragment of its pathway.

reaction | equation | compartment | EC | gene rule | PMID
2-dehydro-D-gluconate reductase (NADH) | H+ + NADH + 2-Dehydro-D-gluconate → D-Gluconate + NAD+ | cytosol | - | WP_066151038.1 | -
5-dehydro-D-gluconate reductase | 5-Dehydro-D-gluconate + H+ + NADPH ⇌ D-Gluconate + NADP+ | cytosol | 1.1.1.69 | WP_085449844.1 | -
Gluconokinase | ATP + D-Gluconate → 6-Phospho-D-gluconate + ADP + H+ | cytosol | 2.7.1.12 | WP_066150987.1 | -
2-dehydro-D-gluconate reductase (NADPH) | H+ + NADPH + 2-Dehydro-D-gluconate → D-Gluconate + NADP+ | cytosol | 1.1.1.215 | WP_066151038.1 | -
2hh24dd hydratase | H2O + 2-Hydroxyhepta-2-4-dienedioate → 2,4-Dihydroxyhept-2-enedioate | cytosol | - | WP_066152333.1 | -
2,4-dihydroxyhept-2-ene-1,7-dioic acid aldolase | 2,4-Dihydroxyhept-2-enedioate → Pyruvate + Succinic semialdehyde | cytosol | 4.1.2.52 | - | -
Methylisocitrate lyase | Methylisocitrate ⇌ Pyruvate + Succinate | cytosol | 4.1.3.30 | - | -
3-oxoacid CoA-transferase (Succinyl-CoA: 3-methylbutanoate) | Succinyl-CoA + 3-Methylbutanoic acid ⇌ Succinate + Isovaleryl-CoA | cytosol | - | - | -
4-methyl-2-oxopentaoate dehydrogenase (ferredoxin) | 4-Methyl-2-oxopentanoate + CoA + Ferredoxin (oxidized form 4:2) ⇌ CO2 + H+ + Isovaleryl-CoA + Ferredoxin (reduced form 4:2) | cytosol | - | - | -
Pyruvate synthase | 2-Oxobutanoate + CoA + Ferredoxin (oxidized form 4:2) ⇌ CO2 + H+ + Propanoyl-CoA + Ferredoxin (reduced form 4:2) | cytosol | - | - | -
3-methyl-2-oxobutanoate dehydrogenase (ferredoxin) | 3-Methyl-2-oxobutanoate + CoA + Ferredoxin (oxidized form 4:2) ⇌ CO2 + H+ + Isobutyryl-CoA + Ferredoxin (reduced form 4:2) | cytosol | - | - | -
2-methylcitrate synthase | H2O + Oxaloacetate + Propanoyl-CoA → 2-Methylcitrate + CoA + H+ | cytosol | 2.3.3.5 | - | -
2-methylcitrate dehydratase | 2-Methylcitrate → Cis-2-Methylaconitate + H2O | cytosol | 4.2.1.79 | - | -
2-methylisocitrate dehydratase | Cis-2-Methylaconitate + H2O ⇌ Methylisocitrate | cytosol | 4.2.1.99 | WP_066158743.1 | -
Phosphate acetyltransferase | Phosphate + Propanoyl-CoA → CoA + Propanoyl phosphate | cytosol | 2.3.1.8 | WP_066155060.1 | -
Propionate kinase | ADP + Propanoyl phosphate ⇌ ATP + Propionate (n-C3:0) | cytosol | 2.7.2.15 | WP_066153497.1 | -
Acetate-CoA ligase (ADP-forming) | ATP + CoA + Propionate (n-C3:0) → ADP + Phosphate + Propanoyl-CoA | cytosol | 6.2.1.13 | WP_066155942.1 | -
3-hydroxycinnamate hydroxylase | 3-hydroxycinnamic acid + H+ + NADH + O2 → 2,3-dihydroxicinnamic acid + H2O + NAD+ | cytosol | 1.14.13.127 | WP_066152260.1 | -
2,3-dihydroxycinnamate 1,2-dioxygenase | 2,3-dihydroxicinnamic acid + O2 → H+ + 2-hydroxy-6-ketononatrienedioate | cytosol | 1.13.11.16 | - | -
2-hydroxy-6-ketononotrienedioate hydrolase | H2O + 2-hydroxy-6-ketononatrienedioate → Fumarate + H+ + 2-Oxopent-4-enoate | cytosol | 3.7.1.14 | WP_066152327.1 | -
2-oxopent-4-enoate hydratase | H2O + 2-Oxopent-4-enoate → 4-Hydroxy-2-oxopentanoate | cytosol | 4.2.1.80 | WP_066152333.1 | -
4-hydroxy-2-oxopentanoate aldolase | 4-Hydroxy-2-oxopentanoate → Acetaldehyde + Pyruvate | cytosol | 4.1.3.39 | WP_066158886.1 | -
Aldehyde dehydrogenase (acetaldehyde, NAD) | Acetaldehyde + H2O + NAD+ → Acetate + 2 H+ + NADH | cytosol | 1.2.1.5 | WP_066149310.1 or WP_066152133.1 or WP_066157073.1 or WP_084372421.1 | -
Aldehyde dehydrogenase (acetaldehyde, NADP) | Acetaldehyde + H2O + NADP+ → Acetate + 2 H+ + NADPH | cytosol | 1.2.1.5 | WP_066149310.1 | -
N-Acetylneuraminate lyase | N-Acetylneuraminate → N-Acetyl-D-mannosamine + Pyruvate | cytosol | 4.1.3.3 | WP_066152389.1 | -
N-acetyl-D-mannosamine kinase | N-Acetyl-D-mannosamine + ATP → N-Acetyl-D-mannosamine 6-phosphate + ADP + H+ | cytosol | 2.7.1.60 | WP_066156835.1 | -
N-acetylmannosamine 6-phosphate epimerase | N-Acetyl-D-mannosamine 6-phosphate ⇌ N-Acetyl-D-glucosamine 6-phosphate | cytosol | 5.1.3.9 | WP_066152401.1 | -
N-acetylglucosamine-6-phosphate deacetylase | N-Acetyl-D-glucosamine 6-phosphate + H2O → Acetate + D-Glucosamine 6-phosphate | cytosol | 3.5.1.25 | WP_066152407.1 or WP_066157356.1 or WP_066157423.1 | -
Glucosamine-6-phosphate deaminase | D-Glucosamine 6-phosphate + H2O → D-Fructose 6-phosphate + Ammonium | cytosol | 3.5.99.6 | WP_066157353.1 or WP_066157426.1 | -
D-fructose 6-phosphate phosphatase | D-Fructose 6-phosphate + H2O → D-Fructose + Phosphate | cytosol | - | WP_066155926.1 | -
Hexokinase (D-fructose:ATP) | ATP + D-Fructose → ADP + D-Fructose 6-phosphate + H+ | cytosol | 2.7.1.4 | WP_066152441.1 or WP_066153984.1 or WP_066159953.1 | -
Mannitol-1-phosphate 5-dehydrogenase | D-Mannitol 1-phosphate + NAD+ ⇌ D-Fructose 6-phosphate + H+ + NADH | cytosol | 1.1.1.17 | WP_066159365.1 | -
Mannose-6-phosphate isomerase | D-Mannose 6-phosphate ⇌ D-Fructose 6-phosphate | cytosol | 5.3.1.8 | WP_066153728.1 | -
Xylose isomerase | D-Glucose ⇌ D-Fructose | cytosol | 5.3.1.5 | WP_066160549.1 | -
Alcohol dehydrogenase (glycerol) | D-Glyceraldehyde + H+ + NADH ⇌ Glycerol + NAD+ | cytosol | 1.1.1.72 | WP_066158593.1 or WP_066160216.1 | -
Glycerol dehydrogenase | Glycerol + NAD+ → Dihydroxyacetone + H+ + NADH | cytosol | 1.1.1.6 | WP_085449753.1 | -
Glycerol kinase | ATP + Glycerol → ADP + Glycerol 3-phosphate + H+ | cytosol | 2.7.1.30 | WP_066156092.1 | -
Glycerol-3-phosphatase | Glycerol 3-phosphate + H2O → Glycerol + Phosphate | cytosol | 3.1.3.21 | WP_066155926.1 | -
Alcohol dehydrogenase (butanol) | NAD+ + Butanol ⇌ Butanal + H+ + NADH | cytosol | 1.1.1, 1.1.1.- | WP_066152591.1 or WP_066158593.1 | -
Aldehyde dehydrogenase (butanal, NAD) | Butanal + H2O + NAD+ → Butyrate (n-C4:0) + 2 H+ + NADH | cytosol | - | WP_066152133.1 or WP_066157073.1 | -
Acetyl-CoA:butyrate-CoA transferase | Acetyl-CoA + Butyrate (n-C4:0) → Acetate + Butanoyl-CoA | cytosol | 2.8.3.8 | WP_066149177.1 and WP_066160698.1 | -
Aldehyde dehydrogenase (propanal, NADP) | H2O + NADP+ + Propanal → 2 H+ + NADPH + Propionate (n-C3:0) | cytosol | - | WP_066149310.1 | -
Allantoate amidohydrolase | Allantoate + 2 H+ + 2 H2O → CO2 + 2 Ammonium + (-)-Ureidoglycolate | cytosol | 3.5.3.9 | WP_066157878.1 | -
Altronate hydrolase | D-Altronate → 2-Dehydro-3-deoxy-D-gluconate + H2O | cytosol | 4.2.1.7 | WP_066154199.1 | -
2-dehydro-3-deoxygluconokinase | 2-Dehydro-3-deoxy-D-gluconate + ATP → 2-Dehydro-3-deoxy-D-gluconate 6-phosphate + ADP + H+ | cytosol | 2.7.1.45 | WP_066154190.1 | -
L-fucose isomerase | D Arabinose ⇌ D-Ribulose | cytosol | 5.3.1.3 | WP_066150004.1 | -
Arginine deiminase | L-Arginine + H2O → L-Citrulline + Ammonium | cytosol | 3.5.3.6 | WP_066149290.1 or WP_066157157.1 | -
3,5-cyclic-nucleotide phosphodiesterase | H2O + Cyclic diguanosine monophosphate → H+ + 5-Phosphoguanylyl(3->5)guanosine | cytosol | - | WP_066151014.1 or WP_066154707.1 or WP_066156573.1 or WP_066156976.1 or WP_066156989.1 or WP_066160868.1 or WP_084372506.1 or WP_085449806.1 or WP_085449813.1 | -
Cytidine hydrolase | Cytidine + H2O → Cytosine + D-Ribose | cytosol | 3.2.2.8 | WP_066158282.1 | -
Ribokinase | ATP + D-Ribose → ADP + H+ + Alpha-D-Ribose 5-phosphate | cytosol | 2.7.1.15 | WP_066158703.1 | -
Phosphopentomutase | Alpha-D-Ribose 1-phosphate ⇌ Alpha-D-Ribose 5-phosphate | cytosol | 5.4.2, 5.4.2.2, 5.4.2.7 | WP_066154546.1 or WP_066156145.1 | -
Ribose 5-phosphate phosphatase | H2O + Alpha-D-Ribose 5-phosphate → Phosphate + D-Ribose | cytosol | - | WP_066155926.1 | -
Deoxyribokinase | ATP + Deoxyribose → 2-Deoxy-D-ribose 5-phosphate + ADP + H+ | cytosol | 2.7.1.15 | WP_066158703.1 | -
Deoxyribose-phosphate aldolase | 2-Deoxy-D-ribose 5-phosphate → Acetaldehyde + Glyceraldehyde 3-phosphate | cytosol | 4.1.2.4 | WP_066155476.1 | -
Tagatose-bisphosphate aldolase | D-Tagatose 1,6-biphosphate ⇌ Dihydroxyacetone phosphate + Glyceraldehyde 3-phosphate | cytosol | 4.1.2.40 | - | -
Alkaline phosphatase | Dihydroxyacetone phosphate + H2O → Dihydroxyacetone + Phosphate | cytosol | 3.1.3.2 | WP_066156223.1 or WP_066160123.1 | -
Phosphopentomutase 2 (deoxyribose) | 2-Deoxy-D-ribose 1-phosphate ⇌ 2-Deoxy-D-ribose 5-phosphate | cytosol | 5.4.2.7 | WP_066154546.1 or WP_066156145.1 | -
Beta-fructofuranosidase | H2O + Sucrose 6-phosphate → D-Fructose + D-Glucose 6-phosphate | cytosol | 3.2.1.26 | WP_084372488.1 or WP_085449780.1 | -
Phosphoglucomutase | D-Glucose 1-phosphate ⇌ D-Glucose 6-phosphate | cytosol | 5.4.2.5 | WP_066159296.1 | -
Formyl-CoA Transferase | Formyl-CoA + Oxalate ⇌ Formate + Oxalyl-CoA | cytosol | 2.8.3.16 | WP_084372083.1 | -
Fructose-1-phosphate kinase | ATP + D-Fructose 1-phosphate → ADP + D-Fructose 1,6-bisphosphate + H+ | cytosol | 2.7.1.56 | WP_066157815.1 | -
A-galactosidase (melibiose) | H2O + Melibiose → D-Galactose + D-Glucose | cytosol | 3.2.1.22 | - | -
Galactokinase | ATP + D-Galactose ⇌ ADP + Alpha-D-Galactose 1-phosphate + H+ | cytosol | 2.7.1.6 | - | -
Galactitol-1-phosphate dehydrogenase | Galactitol 1-phosphate + NAD+ ⇌ H+ + NADH + D-Tagatose 6-phosphate | cytosol | 1.1.1.251, 1.1.1. | WP_066150844.1 or WP_066152800.1 | -
Phosphofructokinase | ATP + D-Tagatose 6-phosphate → ADP + H+ + D-Tagatose 1,6-biphosphate | cytosol | 2.7.1.56 | WP_066150976.1 or WP_066153434.1 | -
Glucuronate isomerase (D-glucuronate) | D-Glucuronate ⇌ D-Fructuronate | cytosol | 5.3.1.12 | WP_066154138.1 | -
Glucuronate isomerase (D-galacturonate) | D-Galacturonate ⇌ D-Tagaturonate | cytosol | 5.3.1.12 | WP_066154138.1 | -
Tagaturonate reductase | D-Altronate + NAD+ ⇌ H+ + NADH + D-Tagaturonate | cytosol | 1.1.1.58 | WP_066154201.1 | -
Hydroxypyruvate isomerase | Hydroxypyruvate ⇌ 2-Hydroxy-3-oxopropanoate | cytosol | 5.3.1.22 | - | -
Tartronate semialdehyde reductase | 2-Hydroxy-3-oxopropanoate + H+ + NADH ⇌ (R)-Glycerate + NAD+ | cytosol | 1.1.1.60 | WP_066152492.1 | -
Hydroxypyruvate reductase (NADH) | H+ + Hydroxypyruvate + NADH → (R)-Glycerate + NAD+ | cytosol | 1.1.1.81 | WP_066151038.1 or WP_066158596.1 or WP_084372494.1 | -
Hydroxypyruvate reductase (NADPH) | H+ + Hydroxypyruvate + NADPH → (R)-Glycerate + NADP+ | cytosol | 1.1.1.81 | WP_066151038.1 | -
Ketoinositol reductase | Myo-Inositol + NADP+ ⇌ H+ + NADPH + 2-Inosose | cytosol | - | WP_066150886.1 or WP_066160625.1 | -
B-galactosidase | H2O + Lactose → D-Galactose + D-Glucose | periplasm | 3.2.1.23 | WP_066151939.1 | -
Lactaldehyde dehydrogenase | H2O + L-Lactaldehyde + NAD+ → 2 H+ + L-Lactate + NADH | cytosol | 1.2.1.22 | WP_066149310.1 or WP_066152133.1 or WP_066157073.1 or WP_066160216.1 | -
Lacaldehyde reductase (S-propane-1,2-diol forming) | H+ + L-Lactaldehyde + NADH ⇌ (S)-Propane-1,2-diol + NAD+ | cytosol | 1.1.1.77 | WP_066158593.1 or WP_066160074.1 | -
Malate decarboxylating oxidoreductase (decarboxylating) | D-Malate + NAD+ → CO2 + NADH + Pyruvate | cytosol | 1.1.1.83 | WP_066159055.1 | -
Maltodextrin glucosidase (maltoheptaose) | H2O + Maltoheptaose → D-Glucose + Maltohexaose | cytosol | 3.2.1.20 | WP_066157835.1 | -
Maltodextrin glucosidase (maltohexaose) | H2O + Maltohexaose → D-Glucose + Maltopentaose | cytosol | 3.2.1.20 | WP_066157835.1 | -
Maltodextrin glucosidase (maltopentaose) | H2O + Maltopentaose → D-Glucose + Maltotetraose | cytosol | 3.2.1.74 | WP_066157835.1 | -
Maltodextrin glucosidase (maltotetraose) | H2O + Maltotetraose → D-Glucose + Maltotriose | cytosol | - | WP_066157835.1 or WP_085449842.1 | -
Maltodextrin glucosidase (maltotriose) | H2O + Maltotriose → D-Glucose + Maltose | cytosol | 3.2.1.20 | WP_066157835.1 or WP_085449842.1 | -
Methylmalonyl-CoA mutase | Succinyl-CoA → (S)-Methylmalonyl-CoA | cytosol | - | WP_066152945.1 | -
Methylmalonyl-CoA decarboxylase | H+ + (S)-Methylmalonyl-CoA → CO2 + Propanoyl-CoA | cytosol | 4.1.1.9 | - | -
Methylmalonyl-CoA epimerase | (R)-Methylmalonyl-CoA ⇌ (S)-Methylmalonyl-CoA | cytosol | 5.1.99.1 | WP_066153853.1 | -
Methylmalonyl-CoA mutase | Succinyl-CoA → (R)-Methylmalonyl-CoA | cytosol | 5.4.99.2 | WP_066152945.1 | -
Ring 1,2-phenylacetyl-CoA epoxidase (NADPH) | H+ + NADPH + O2 + Phenylacetyl-CoA → H2O + NADP+ + Ring 1,2-epoxyphenylacetyl-CoA | cytosol | - | - | -
Ring 1,2-epoxyphenylacetyl-CoA isomerase (oxepin-CoA forming) | Ring 1,2-epoxyphenylacetyl-CoA ⇌ 2-oxepin-2(3H)-ylideneacetyl-CoA | cytosol | - | WP_066155063.1 | -
Oxepin-CoA hydrolase/ 3-oxo-5,6-dehydrosuberyl-CoA semialdehyde dehydrogenase (NADP+) | 2-oxepin-2(3H)-ylideneacetyl-CoA + 2 H2O + NADP+ → 3-oxo-5,6-dehydrosuberyl-CoA + 2 H+ + NADPH | cytosol | - | - | -
3-oxo-5,6-dehydrosuberyl-CoA thiolase | 3-oxo-5,6-dehydrosuberyl-CoA + CoA → 2,3-dehydroadipyl-CoA + Acetyl-CoA | cytosol | 2.3.1.223 | WP_066152048.1 and WP_066155063.1 | -
2,3-dehydroadipyl-CoA hydratase | 2,3-dehydroadipyl-CoA + H2O ⇌ (3S)-3-Hydroxyadipyl-CoA | cytosol | 4.2.1.17 | WP_066152082.1 or WP_066152172.1 | -
3-hydroxyadipyl-CoA dehydrogenase (NAD+) | (3S)-3-Hydroxyadipyl-CoA + NAD+ ⇌ H+ + NADH + 3-Oxoadipyl-CoA | cytosol | 1.1.1.35 | WP_066157970.1 | -
Acetyl-CoA:hexanoate-CoA transferase | Acetyl-CoA + Hexanoate (n-C6:0) → Acetate + Hexanoyl-CoA (n-C6:0CoA) | cytosol | 2.8.3.8 | WP_066149177.1 and WP_066160698.1 | -
Phosphoglycolate phosphatase | 2-Phosphoglycolate + H2O → Glycolate + Phosphate | cytosol | 3.1.3.18 | WP_066154560.1 or WP_066156829.1 | -
Glycolate oxidase | 2-Demethylmenaquinone 8 + Glycolate → 2-Demethylmenaquinol 8 + Glyoxylate | cytosol | - | - | -
Phosphomannomutase | D-Mannose 1-phosphate ⇌ D-Mannose 6-phosphate | cytosol | 5.4.2.8 | WP_066153728.1 or WP_066155986.1 | -
Mannose 6-phosphate phosphatase | H2O + D-Mannose 6-phosphate → D-Mannose + Phosphate | cytosol | - | WP_066155926.1 or WP_066156485.1 | -
Hexokinase (D-mannose:ATP) | ATP + D-Mannose → ADP + H+ + D-Mannose 6-phosphate | cytosol | 2.7.1.7 | - | -
Sucrose hydrolyzing enzyme | H2O + Sucrose → D-Fructose + D-Glucose | cytosol | 3.2.1.48 | WP_066157835.1 or WP_084372069.1 or WP_084372488.1 or WP_085449780.1 | -
Trehalose-6-phosphate hydrolase | H2O + Alpha,alpha'-Trehalose 6-phosphate → D-Glucose 6-phosphate + D-Glucose | cytosol | 3.2.1.93 | WP_066157835.1 or WP_066158149.1 | -
UDPglucose 4-epimerase | UDPglucose ⇌ UDPgalactose | cytosol | 5.1.3.2 | WP_066156544.1 or WP_066157491.1 or WP_066157521.1 or WP_066160043.1 | -
Uridine hydrolase | H2O + Uridine → D-Ribose + Uracil | cytosol | 3.2.2.3 | WP_066158282.1 | -
Xylose isomerase | D-Xylose ⇌ D-Xylulose | cytosol | 5.3.1.5 | WP_066160549.1 | -
Xylulokinase | ATP + D-Xylulose → ADP + H+ + D-Xylulose 5-phosphate | cytosol | 2.7.1.17 | WP_066157361.1 or WP_066160546.1 | -